Pseudosulfitobacter pseudonitzschiae SC33-10
============================================

Carbohydrate-active enzymes of this genome, by CAZy family (locus or protein name [GenBank protein]).
Taxonomy ID: 1402135
Lineage: cellular organisms; Bacteria; Pseudomonadati; Pseudomonadota; Alphaproteobacteria; Rhodobacterales; Roseobacteraceae; Pseudosulfitobacter
Glycoside Hydrolases (GH) in 24 proteins; GlycosylTransferases (GT) in 53 proteins; Carbohydrate Esterases (CE) in 2 proteins; Carbohydrate-Binding Modules (CBM) in 2 proteins

GH3 (1): JQW68_16300 (NagZ) [UKS85435.1]
GH8 (1): JQW68_10705 [UKS84375.1]
GH13 (1): JQW68_10925 [UKS84417.1]
GH23 (7): JQW68_01540 [UKS86260.1]; JQW68_21650 [UKS88569.1]; JQW68_05955 [UKS87092.1]; JQW68_21630 [UKS88534.1]; JQW68_18890 [UKS85920.1]; JQW68_00365 [UKS86039.1]; JQW68_13250 [UKS84863.1]
GH24 (3): JQW68_18485 [UKS85841.1]; JQW68_17865 [UKS85731.1]; JQW68_15945 [UKS85368.1]
GH25 (1): JQW68_11595 [UKS84543.1]
GH39 (1): JQW68_10040 [UKS84247.1]
GH102 (1): JQW68_08125 [UKS87497.1]
GH103 (4): JQW68_05240 [UKS86958.1]; JQW68_00495 [UKS86062.1]; JQW68_07770 [UKS87428.1]; JQW68_10250 [UKS84289.1]
GH105 (1): JQW68_23355 [UKS88607.1]
GH108 (1): JQW68_15285 [UKS85246.1]
GH186 (1): JQW68_12480 [UKS84715.1]
GHnc (1): JQW68_07000 [UKS87281.1]
GT1 (2): JQW68_11090 [UKS87884.1]; JQW68_11070 [UKS84444.1]
GT2 (11): JQW68_22605 [UKS88716.1]; JQW68_22585 [UKS88712.1]; JQW68_08760 [UKS87617.1]; JQW68_02550 [UKS86450.1]; JQW68_22600 [UKS88715.1]; JQW68_01375 [UKS86230.1]; JQW68_12475 (MdoH) [UKS84714.1]; JQW68_10695 [UKS84373.1]; JQW68_11910 [UKS84604.1]; JQW68_13505 [UKS84913.1]; JQW68_11905 [UKS84603.1]
GT4 (14): JQW68_14750 [UKS85145.1]; JQW68_21505 [UKS88510.1]; JQW68_23615 [UKS88646.1]; JQW68_08995 [UKS87661.1]; JQW68_19085 [UKS85951.1]; JQW68_08775 [UKS87620.1]; JQW68_01275 [UKS86211.1]; JQW68_23620 [UKS88647.1]; JQW68_23765 [UKS88675.1]; JQW68_11080 (fragment) [UKS87883.1]; JQW68_11085 [UKS84446.1]; JQW68_09980 [UKS84236.1]; JQW68_10015 [UKS84242.1]; JQW68_11915 [UKS84605.1]
GT11 (1): JQW68_06925 [UKS87266.1]
GT14 (2): JQW68_08785 [UKS87621.1]; JQW68_06185 [UKS87135.1]
GT19 (1): JQW68_18800 (LpxB) [UKS85902.1]
GT25 (2): JQW68_18980 [UKS85934.1]; JQW68_06910 [UKS87263.1]
GT26 (1): JQW68_11875 [UKS84597.1]
GT28 (1): JQW68_14505 [UKS85100.1]
GT30 (2): JQW68_14755 [UKS85146.1]; JQW68_07145 [UKS87310.1]
GT32 (2): JQW68_09405 [UKS87737.1]; JQW68_02740 [UKS86488.1]
GT51 (4): JQW68_16090 [UKS85395.1]; JQW68_06145 [UKS87128.1]; JQW68_08910 (MtgA) [UKS87645.1]; JQW68_07570 (PbpC) [UKS87392.1]
GT81 (1): JQW68_10200 [UKS84279.1]
GT107+GT107 (1): JQW68_04155 [UKS86753.1]
GT119 (2): JQW68_10425 (RodA) [UKS84324.1]; JQW68_14500 (FtsW) [UKS85099.1]
GTnc (6): JQW68_03445 [UKS86616.1]; JQW68_15215 [UKS87910.1]; JQW68_23760 [UKS88674.1]; JQW68_15205 [UKS85231.1]; JQW68_18975 [UKS85933.1]; JQW68_09985 [UKS84237.1]
CE4 (1): JQW68_24135 (PuuE) [UKS88844.1]
CE11 (1): JQW68_14555 (LpxC) [UKS85109.1]
CBM50 (1): JQW68_00665 [UKS86095.1]
CBM50+CBM50 (1): JQW68_15105 [UKS85212.1]